MapMan bin: Protein modification > phosphorylation > TKL protein kinase superfamily > protein kinase (LRR-XII)
Species: Erigeron canadensis
Database: MapMan bin assignment (PLAZA 5.0)
Identifier: 18.4.1.12
Parent bin: Protein modification > phosphorylation > TKL protein kinase superfamily

Genes assigned to this bin (49):
ECA232G0354, ECA232G0389, ECA232G0471, ECA232G1567, ECA232G3047, ECA232G3657, ECA232G4102, ECA232G4193, ECA232G4324, ECA233G0629, ECA233G1858, ECA233G3962, ECA233G4909, ECA236G0378, ECA236G1254, ECA236G4334, ECA238G0040, ECA238G0524, ECA238G0592, ECA238G0607, ECA238G0632, ECA238G0878, ECA238G0962, ECA238G1780, ECA238G1800,
ECA238G2144, ECA238G2760, ECA238G3002, ECA238G3035, ECA238G3401, ECA238G3523, ECA238G3690, ECA238G4386, ECA238G4475, ECA238G4825, ECA240G0159, ECA240G0796, ECA240G1447, ECA240G2620, ECA240G2803, ECA240G4311, ECA246G4945, ECA247G0239, ECA247G0861, ECA247G3864, ECA248G0165, ECA248G1914, ECA248G2062, ECA248G2574
